ADP-L-glycero-beta-D-manno-heptose biosynthesis in Endobacter medicaginis

Class: Nucleotide-sugar biosynthesis. Proteins placed by automatic annotation (unreviewed entries).

Sub-pathway: ADP-L-glycero-beta-D-manno-heptose from D-glycero-beta-D-manno-heptose 7-phosphate
Step 3 of 4: D-glycero-beta-D-manno-heptose 1-phosphate adenylyltransferase (EC 2.7.7.70); D-glycero-beta-D-manno-heptose-7-phosphate kinase (EC 2.7.1.167). Genes: hldE (FHR90_000246, A0A839UWL0)
  D-glycero-beta-D-manno-heptose 1-phosphate + ATP + H(+) = ADP-D-glycero-beta-D-manno-heptose + diphosphate [RHEA:27465]
  D-glycero-beta-D-manno-heptose 7-phosphate + ATP = D-glycero-beta-D-manno-heptose 1,7-bisphosphate + ADP + H(+) [RHEA:27473]
Step 4 of 4: ADP-glyceromanno-heptose 6-epimerase (EC 5.1.3.20). Genes: hldD (FHR90_002972, A0A839V2X5)
  ADP-D-glycero-beta-D-manno-heptose = ADP-L-glycero-beta-D-manno-heptose [RHEA:17577]
